One subsystem of EMBL GEMs Novosphingobium rosa NBRC 15208, a genome-scale metabolic model of Novosphingobium rosa NBRC 15208: 9 reactions and 17 genes.
The model file names no subsystems; reactions are grouped by the subsystem or pathway that their identifiers have in BiGG, VMH, KEGG or MetaCyc, so a group may be only a fragment of its pathway.

- L-Alanine ⇌ D-Alanine in the cytosol. Alanine racemase (EC 5.1.1.1), encoded by WP_068081980.1 or WP_068091194.1.
- D-Alanine + Flavin adenine dinucleotide oxidized + H2O → Flavin adenine dinucleotide reduced + Ammonium + Pyruvate in the cytosol. D-Amino acid dehydrogenase (EC 1.4.99.1), encoded by WP_068091195.1.
- 2-Oxoglutarate + L-Alanine ⇌ L-Glutamate + Pyruvate in the cytosol. L-alanine transaminase (EC 2.6.1.2), encoded by WP_068085100.1 or WP_068091259.1.
- 2-Oxoglutarate + L-Aspartate ⇌ L-Glutamate + Oxaloacetate in the cytosol. Aspartate transaminase (EC 2.6.1.1), encoded by WP_068087390.1 or WP_068088194.1 or WP_068088334.1 or WP_068093434.1 or WP_084455961.1.
- L-Asparagine + H2O → L-Aspartate + Ammonium in the periplasm. L-asparaginase (EC 3.5.1.38), encoded by WP_084455175.1.
- L-Asparagine + H2O → L-Aspartate + Ammonium in the cytosol. L-asparaginase (EC 3.5.1.38), encoded by WP_068080437.1 or WP_068087737.1 or WP_084455175.1.
- L-Aspartate + ATP + L-Glutamine + H2O → AMP + L-Asparagine + L-Glutamate + H+ + Diphosphate in the cytosol. Asparagine synthase (glutamine-hydrolysing) (EC 6.3.5.4), encoded by WP_068089160.1 or WP_084455570.1.
- L-Aspartate + ATP + Ammonium → AMP + L-Asparagine + H+ + Diphosphate in the cytosol. Asparagine synthetase (EC 6.3.1.1), encoded by WP_084455175.1.
- L-Aspartate + H2O + O2 → Hydrogen peroxide + Ammonium + Oxaloacetate in the cytosol. L-aspartate oxidase (EC 1.4.3.2), encoded by WP_068083672.1 or WP_068084676.1.

Subsystem: Alanine and Aspartate Metabolism